Organism: Arabidopsis thaliana
Source: MapMan bin assignment (MapMan store resource 532)

Genes assigned to this bin (10):
AT3G07090 AT1G80690 AT4G25680 AT1G47740 AT4G17486 AT4G25660 AT4G31980 AT5G25170 AT5G47310 AT2G25190

MapMan bin: Protein homeostasis > proteolysis > cysteine-type peptidase activities > C97-class peptidase (PPPDE)
Identifier: 19.4.1.7
Parent bin: Protein homeostasis > proteolysis > cysteine-type peptidase activities
